Organism: Mus musculus

Inferred computationally, by protein orthology, from the curated human pathway; names of forms and residue numbers follow that pathway's proteins.

Steps (the source gives no order):

(1) CASP4 cleaves IL18 at D36
IL18(1-193) -> IL18(1-36) + IL18(37-193)
Location: cytosol
Catalyst: activated CASP4, cysteine-type endopeptidase activity (EC 3.4.22.-)
Where:
  activated CASP4 = complex of 2 CASP4(?81-270):CASP4(290-377)
  CASP4(?81-270):CASP4(290-377) = complex of Casp4(-1-270), CASP4(290-377)
Evidence (PubMed): 33692549, 38837391, 26375259, 37993712, 37993714, 26375003, 31690840, 25119034, 38103201
Leads on, in another pathway, to: Interleukin-1 family are secreted

(2) CASP4 cleaves IL1B at D27
IL1B(1-269) -> IL1B(1-27)
Location: cytosol
Catalyst: activated CASP4, cysteine-type endopeptidase activity (EC 3.4.22.-)
Evidence (PubMed): 38837391, 38103201

(3) CASP4 cleaves GSDMD
GSDMD -> GSDMD(1-275) + GSDMD(276-484)
Location: cytosol
Catalyst: activated CASP4, cysteine-type endopeptidase activity (EC 3.4.22.-)
Inhibited by: Caspase-3 tetramer
Where:
  Caspase-3 tetramer = complex of 2 Caspase-3 dimer
  Caspase-3 dimer = complex of Casp3(29-175), Casp3(176-277)
Evidence (PubMed): 26375003, 27339137, 26508369, 37275856, 29195811, 24879791, 27418190, 29177860, 25964352, 31097341, 26375259, 33883744, 28928145, 32109412, 27281216, 27383986, 33187725, 25119034, 29339744, 29891674
Leads on, in another pathway, to: GSDMD (1-275) binds cardiolipin; GSDMD (1-275) binds bacterial cardiolipin; GSDMD (1-275) binds PIPs

(4) CASP4 cleaves IL1B at D116
IL1B(1-269) -> IL1B(117-269) + IL1B(1-116)
Location: cytosol
Catalyst: activated CASP4, cysteine-type endopeptidase activity (EC 3.4.22.-)
Evidence (PubMed): 37558421, 33692549, 38837391, 26375259, 37993712, 26375003, 31690840, 25119034, 32554464, 38103201
Leads on, in another pathway, to: Interleukin-1 family are secreted

Participating genes (5): Casp3, Casp4, Gsdmd, Il18, Il1b

Pathway: CASP4-mediated substrate cleavage
Reactome R-MMU-9960519; GO: pyroptotic inflammatory response (GO:0070269)

Part of: Activation of inflammatory caspases

Evidence (PubMed): 37558421, 33692549, 38837391, 37993712, 26375003, 37993714, 27339137, 26508369, 30916891, 38103201, 27418190, 29177860, 31097341, 25964352, 26375259, 28928145, 31690840, 32109412, 27281216, 27383986, 33187725, 25119034, 29891674, 32554464